Organism: Thermococcus guaymasensis DSM 11113. Proteins placed by automatic annotation (unreviewed entries).

Sub-pathway: D-glyceraldehyde 3-phosphate and glycerone phosphate from D-glucose
Step 2 of 4: glucose-6-phosphate isomerase (EC 5.3.1.9). Genes: pgiA (X802_08935, A0A0X1KLX2)
  alpha-D-glucose 6-phosphate = beta-D-fructose 6-phosphate [RHEA:11816]

Sub-pathway: D-glyceraldehyde 3-phosphate from glycerone phosphate
Step 1 of 1: triose-phosphate isomerase (EC 5.3.1.1). Genes: tpiA (X802_05030, A0A0X1KK03)
  D-glyceraldehyde 3-phosphate = dihydroxyacetone phosphate [RHEA:18585]

Sub-pathway: pyruvate from D-glyceraldehyde 3-phosphate
Step 1 of 5: glyceraldehyde-3-phosphate dehydrogenase (phosphorylating) (EC 1.2.1.12); glyceraldehyde-3-phosphate dehydrogenase (NAD(P)(+)) (phosphorylating) (EC 1.2.1.59). Genes: gap (X802_01260, A0A0X1KI99)
  D-glyceraldehyde 3-phosphate + phosphate + NAD(+) = (2R)-3-phospho-glyceroyl phosphate + NADH + H(+) [RHEA:10300]
  D-glyceraldehyde 3-phosphate + phosphate + NADP(+) = (2R)-3-phospho-glyceroyl phosphate + NADPH + H(+) [RHEA:10296]
Step 2 of 5: phosphoglycerate kinase (EC 2.7.2.3). Genes: pgk (X802_09465, A0A0X1KM67)
  (2R)-3-phosphoglycerate + ATP = (2R)-3-phospho-glyceroyl phosphate + ADP [RHEA:14801]
Step 3 of 5: phosphoglycerate mutase (2,3-diphosphoglycerate-dependent) (EC 5.4.2.11); phosphoglycerate mutase (2,3-diphosphoglycerate-independent) (EC 5.4.2.12). Genes: apgM (X802_06750, A0A0X1KKV2)
  (2R)-2-phosphoglycerate = (2R)-3-phosphoglycerate [RHEA:15901]
Step 4 of 5: phosphopyruvate hydratase (EC 4.2.1.11). Genes: eno (X802_04345, A0A0X1KJR9)
  (2R)-2-phosphoglycerate = phosphoenolpyruvate + H2O [RHEA:10164]
Step 5 of 5: pyruvate kinase (EC 2.7.1.40). Genes: X802_00575 (A0A0X1KHX5)
  pyruvate + ATP = phosphoenolpyruvate + ADP + H(+) [RHEA:18157]

Not placed at a step:
Member: ADP-specific glucose/glucosamine kinase (EC 2.7.1.147). Genes: glkA (X802_07910, A0A0X1KLI8)
  D-glucose + ADP = D-glucose 6-phosphate + AMP + H(+) [RHEA:11460]
  D-glucosamine + ADP = D-glucosamine 6-phosphate + AMP + H(+) [RHEA:62084]
Member: ADP-specific phosphofructokinase (EC 2.7.1.146). Genes: pfkC (X802_00245, A0A0X1KHR2)
  beta-D-fructose 6-phosphate + ADP = beta-D-fructose 1,6-bisphosphate + AMP + H(+) [RHEA:20105]
Other members. Genes: X802_02770 (A0A0X1KIY4)

Pathway: glycolysis (carbohydrate degradation) in Thermococcus guaymasensis DSM 11113.
